phaeogem Undaria pinnatifida: type IV lipoteichoic acid biosynthesis (S. pneumoniae)
Organism: Undaria pinnatifida
3 reactions and 15 genes.

1. CTP:D-ribitol-5-phosphate cytidylyltransferase (2.7.7.40-RXN)
   CTP + D-ribitol 5-phosphate + H+ => CDP-ribitol + diphosphate  (cytosol)
   Genes: UNPIN0424CG0020

2. choline kinase (CHOLINE-KINASE-RXN)
   choline + ATP => phosphocholine + ADP + H+  (cytosol)
   Genes: (UNPIN2665CG0020 and UNPIN0421CG0060) or (UNPIN1217CG0030) or (UNPIN0598CG0080) or (UNPIN2665CG0010 and UNPIN2665CG0020 and UNPIN0421CG0060) or (UNPIN0272CG0010) or (UNPIN1316CG0010 and UNPIN2173CG0030 and UNPIN2940CG0020 and UNPIN3158CG0010) or (UNPIN0144CG0190)

3. CTP:choline-phosphate cytidylyltransferase (2.7.7.15-RXN)
   CTP + phosphocholine + H+ => CDP-choline + diphosphate  (cytosol)
   Genes: (UNPIN0130CG0150) or (UNPIN0332CG0050) or (UNPIN0130CG0150 and UNPIN0128CG0250)